Methylglyoxal degradation in Novosphingobium subterraneum

Class: Secondary metabolite metabolism. Proteins placed by automatic annotation (unreviewed entries).

Sub-pathway: (R)-lactate from methylglyoxal
Step 2 of 2: hydroxyacylglutathione hydrolase (EC 3.1.2.6). Genes: gloB (NJ75_02167, A0A0B9A7G5)
  an S-(2-hydroxyacyl)glutathione + H2O = a 2-hydroxy carboxylate + glutathione + H(+) [RHEA:21864]
